Organism: Bythopirellula goksoeyrii. Proteins placed by automatic annotation (unreviewed entries).

Sub-pathway: 1-deoxy-D-xylulose 5-phosphate from D-glyceraldehyde 3-phosphate and pyruvate
Step 1 of 1: 1-deoxy-D-xylulose-5-phosphate synthase (EC 2.2.1.7). Genes: dxs_1 (Pr1d_23120, A0A5B9QBX4)
  D-glyceraldehyde 3-phosphate + pyruvate + H(+) = 1-deoxy-D-xylulose 5-phosphate + CO2 [RHEA:12605]

Pathway: 1-deoxy-D-xylulose 5-phosphate biosynthesis (metabolic intermediate biosynthesis) in Bythopirellula goksoeyrii.
